Organism: Brassica rapa
Source: PlantRegMap
Method: promoter motif matches that lie in conserved elements or pass the FunTFBS conservation filter

Targets with a functional binding site (FunTFBS) (29):
LOC103864207, LOC103842118, LOC103840794, LOC103842245, LOC103859751, LOC103853477, LOC103847339, LOC103872165, LOC103859629, LOC103856835, LOC103834938, LOC103829165, LOC103843623, LOC103858303, LOC103827642, LOC103863240, LOC103829204, LOC103871601, LOC103840759, LOC103845639, LOC103858828, LOC103853794, LOC103852509, LOC103828518, LOC103851031,
LOC103853571, LOC103857013, LOC103838234, LOC103839538

Targets with a motif in a conserved element (218):
LOC103828066 LOC103828653 LOC103828714 LOC103828959 LOC103829375 LOC103829700 LOC103830375 LOC103830464 LOC103830650 LOC103830886 LOC103830896 LOC103831192 LOC103831561 LOC103831784 LOC103831820 LOC103832169 LOC103832238 LOC103832266 LOC103832938 LOC103833012 LOC103833017 LOC103833041 LOC103833109 LOC103833787 LOC103834098
LOC103834099 LOC103834211 LOC103834567 LOC103834606 LOC103834635 LOC103834999 LOC103835202 LOC103835379 LOC103835459 LOC103835503 LOC103835533 LOC103835863 LOC103835864 LOC103836157 LOC103836290 LOC103836385 LOC103836576 LOC103836687 LOC103836715 LOC103836747 LOC103836867 LOC103836959 LOC103836979 LOC103836981 LOC103837063
LOC103837207 LOC103837208 LOC103837339 LOC103837509 LOC103837511 LOC103837567 LOC103837892 LOC103837902 LOC103838086 LOC103838095 LOC103838195 LOC103838196 LOC103838564 LOC103838676 LOC103838830 LOC103839669 LOC103839677 LOC103839967 LOC103840036 LOC103840045 LOC103840120 LOC103840129 LOC103840755 LOC103840902 LOC103841421
LOC103841523 LOC103842027 LOC103842096 LOC103842098 LOC103842140 LOC103842567 LOC103842644 LOC103842685 LOC103842686 LOC103843366 LOC103843391 LOC103843479 LOC103843506 LOC103844334 LOC103844550 LOC103844571 LOC103845037 LOC103845258 LOC103845260 LOC103845482 LOC103845778 LOC103845812 LOC103846584 LOC103847191 LOC103847264
LOC103847991 LOC103848844 LOC103849698 LOC103849699 LOC103850004 LOC103850403 LOC103850549 LOC103850702 LOC103851195 LOC103851491 LOC103851840 LOC103852129 LOC103852137 LOC103852182 LOC103852223 LOC103852422 LOC103852640 LOC103852681 LOC103852879 LOC103852955 LOC103853139 LOC103853207 LOC103853331 LOC103853399 LOC103853670
LOC103854451 LOC103855102 LOC103855584 LOC103855743 LOC103855813 LOC103856046 LOC103856071 LOC103856701 LOC103856956 LOC103857399 LOC103857634 LOC103857636 LOC103857679 LOC103858063 LOC103858845 LOC103858847 LOC103858848 LOC103859321 LOC103859575 LOC103859709 LOC103859710 LOC103859790 LOC103860609 LOC103860737 LOC103860855
LOC103861031 LOC103861525 LOC103862029 LOC103862039 LOC103862060 LOC103862353 LOC103862483 LOC103862613 LOC103862762 LOC103862767 LOC103863434 LOC103864547 LOC103865086 LOC103866238 LOC103866240 LOC103866245 LOC103866385 LOC103866483 LOC103866561 LOC103866844 LOC103867494 LOC103867504 LOC103868215 LOC103868857 LOC103869213
LOC103869297 LOC103869841 LOC103870069 LOC103870210 LOC103870533 LOC103870535 LOC103870595 LOC103870735 LOC103870985 LOC103871005 LOC103871288 LOC103871464 LOC103871607 LOC103871966 LOC103872597 LOC103872608 LOC103872680 LOC103872987 LOC103873001 LOC103873002 LOC103873128 LOC103873272 LOC103873740 LOC103873759 LOC103873821
LOC103873859 LOC103873861 LOC103874337 LOC103874338 LOC103874406 LOC103874539 LOC103874540 LOC103874665 LOC103874856 LOC103874969 LOC103874970 LOC103875150 MIR5713 MIR5720 MIR5725 TRNAR-ACG TRNAR-CCG TRNAR-UCU

Regulon: LOC103831943 targets
Product: transcription factor MYB1R1
